MapMan bin: Protein homeostasis > ubiquitin-proteasome system > ubiquitin-fold protein conjugation > ubiquitin conjugation (ubiquitylation) > ubiquitin-ligase E3 activities > RING-domain E3 ligase activities > RING-H2-class ligase activities
Species: Dioscorea dumetorum
Database: MapMan bin assignment (PLAZA 5.0)
Identifier: 19.2.2.1.4.3.3
Parent bin: Protein homeostasis > ubiquitin-proteasome system > ubiquitin-fold protein conjugation > ubiquitin conjugation (ubiquitylation) > ubiquitin-ligase E3 activities > RING-domain E3 ligase activities
Child terms with annotated genes: Protein homeostasis > ubiquitin-proteasome system > ubiquitin-fold protein conjugation > ubiquitin conjugation (ubiquitylation) > ubiquitin-ligase E3 activities > RING-domain E3 ligase activities > RING-H2-class ligase activities > ATL-subclass ligase (68); Protein homeostasis > ubiquitin-proteasome system > ubiquitin-fold protein conjugation > ubiquitin conjugation (ubiquitylation) > ubiquitin-ligase E3 activities > RING-domain E3 ligase activities > RING-H2-class ligase activities > BTL-subclass ligase (16); Protein homeostasis > ubiquitin-proteasome system > ubiquitin-fold protein conjugation > ubiquitin conjugation (ubiquitylation) > ubiquitin-ligase E3 activities > RING-domain E3 ligase activities > RING-H2-class ligase activities > CTL-subclass ligase (17); Protein homeostasis > ubiquitin-proteasome system > ubiquitin-fold protein conjugation > ubiquitin conjugation (ubiquitylation) > ubiquitin-ligase E3 activities > RING-domain E3 ligase activities > RING-H2-class ligase activities > ubiquitin protein ligase (BRIZ) (3); Protein homeostasis > ubiquitin-proteasome system > ubiquitin-fold protein conjugation > ubiquitin conjugation (ubiquitylation) > ubiquitin-ligase E3 activities > RING-domain E3 ligase activities > RING-H2-class ligase activities > ubiquitin protein ligase (RIN) (2); Protein homeostasis > ubiquitin-proteasome system > ubiquitin-fold protein conjugation > ubiquitin conjugation (ubiquitylation) > ubiquitin-ligase E3 activities > RING-domain E3 ligase activities > RING-H2-class ligase activities > ubiquitin protein ligase (RFI2) (6); Protein homeostasis > ubiquitin-proteasome system > ubiquitin-fold protein conjugation > ubiquitin conjugation (ubiquitylation) > ubiquitin-ligase E3 activities > RING-domain E3 ligase activities > RING-H2-class ligase activities > ubiquitin protein ligase (RIE1) (14); Protein homeostasis > ubiquitin-proteasome system > ubiquitin-fold protein conjugation > ubiquitin conjugation (ubiquitylation) > ubiquitin-ligase E3 activities > RING-domain E3 ligase activities > RING-H2-class ligase activities > ubiquitin protein ligase (BRH) (6)

Protein homeostasis > ubiquitin-proteasome system > ubiquitin-fold protein conjugation > ubiquitin conjugation (ubiquitylation) > ubiquitin-ligase E3 activities > RING-domain E3 ligase activities > RING-H2-class ligase activities > ATL-subclass ligase (68):
DDU002G0047, DDU038G0025, DDU049G0517, DDU097G0008, DDU102G0055, DDU102G0063, DDU113G0008, DDU116G0014, DDU179G0006, DDU231G0021, DDU238G0015, DDU240G0007, DDU240G0023, DDU241G0011, DDU241G0015, DDU241G0016, DDU244G0008, DDU265G0002, DDU272G0041, DDU272G0294, DDU272G0306, DDU273G0051, DDU279G0005, DDU300G0004, DDU314G0112,
DDU314G0232, DDU324G0031, DDU359G0025, DDU366G0012, DDU374G0001, DDU407G0677, DDU421G0108, DDU440G0006, DDU440G0029, DDU440G0068, DDU466G0015, DDU469G0422, DDU473G0058, DDU473G0137, DDU496G0004, DDU500G0154, DDU500G0183, DDU506G0351, DDU509G0340, DDU524G0030, DDU524G0100, DDU539G0059, DDU544G0029, DDU544G0047, DDU556G0314,
DDU556G0951, DDU588G0009, DDU590G0012, DDU613G0550, DDU637G0074, DDU681G0096, DDU689G0046, DDU689G0248, DDU693G0323, DDU743G0103, DDU761G0013, DDU822G0017, DDU831G0014, DDU831G0032, DDU845G0036, DDU857G0009, DDU879G0414, DDU885G0001

Protein homeostasis > ubiquitin-proteasome system > ubiquitin-fold protein conjugation > ubiquitin conjugation (ubiquitylation) > ubiquitin-ligase E3 activities > RING-domain E3 ligase activities > RING-H2-class ligase activities > BTL-subclass ligase (16):
- DDU002G0304
- DDU004G0012
- DDU059G0300
- DDU188G0002
- DDU256G0544
- DDU256G0653
- DDU272G0281
- DDU330G0035
- DDU336G0001
- DDU477G0081
- DDU481G0001
- DDU550G0901
- DDU659G0027
- DDU713G0006
- DDU732G0014
- DDU743G0231

Protein homeostasis > ubiquitin-proteasome system > ubiquitin-fold protein conjugation > ubiquitin conjugation (ubiquitylation) > ubiquitin-ligase E3 activities > RING-domain E3 ligase activities > RING-H2-class ligase activities > CTL-subclass ligase (17):
DDU174G0031, DDU613G0333, DDU776G0045, DDU242G0029, DDU007G0003, DDU358G0030, DDU333G0004, DDU286G0016, DDU506G0217, DDU102G0248, DDU176G0017, DDU550G0656, DDU689G0320, DDU613G0405, DDU512G0083, DDU469G0153, DDU059G0401

Protein homeostasis > ubiquitin-proteasome system > ubiquitin-fold protein conjugation > ubiquitin conjugation (ubiquitylation) > ubiquitin-ligase E3 activities > RING-domain E3 ligase activities > RING-H2-class ligase activities > ubiquitin protein ligase (BRIZ) (3):
DDU536G0009 DDU775G0086 DDU775G0290

Protein homeostasis > ubiquitin-proteasome system > ubiquitin-fold protein conjugation > ubiquitin conjugation (ubiquitylation) > ubiquitin-ligase E3 activities > RING-domain E3 ligase activities > RING-H2-class ligase activities > ubiquitin protein ligase (RIN) (2):
- DDU593G0006
- DDU748G0047

Protein homeostasis > ubiquitin-proteasome system > ubiquitin-fold protein conjugation > ubiquitin conjugation (ubiquitylation) > ubiquitin-ligase E3 activities > RING-domain E3 ligase activities > RING-H2-class ligase activities > ubiquitin protein ligase (RFI2) (6):
- DDU239G0005
- DDU240G0029
- DDU272G0235
- DDU289G0019
- DDU469G0031
- DDU479G0199

Protein homeostasis > ubiquitin-proteasome system > ubiquitin-fold protein conjugation > ubiquitin conjugation (ubiquitylation) > ubiquitin-ligase E3 activities > RING-domain E3 ligase activities > RING-H2-class ligase activities > ubiquitin protein ligase (RIE1) (14):
- DDU176G0004
- DDU209G0026
- DDU102G0219
- DDU314G0202
- DDU613G0181
- DDU521G0182
- DDU617G0008
- DDU274G0109
- DDU229G0012
- DDU619G0005
- DDU207G0005
- DDU556G0289
- DDU351G0011
- DDU230G0023

Protein homeostasis > ubiquitin-proteasome system > ubiquitin-fold protein conjugation > ubiquitin conjugation (ubiquitylation) > ubiquitin-ligase E3 activities > RING-domain E3 ligase activities > RING-H2-class ligase activities > ubiquitin protein ligase (BRH) (6):
- DDU469G0313
- DDU002G0276
- DDU002G0096
- DDU283G0007
- DDU744G0004
- DDU864G0013
